L-arginine biosynthesis in Paenimyroides ummariense

Class: Amino-acid biosynthesis. Proteins placed by automatic annotation (unreviewed entries).

Sub-pathway: carbamoyl phosphate from bicarbonate
Step 1 of 1: carbamoyl-phosphate synthase (glutamine-hydrolyzing) (EC 6.3.5.5). Genes: carA (SAMN05421741_10942, A0A1I5B2U5)
  hydrogencarbonate + L-glutamine + 2 ATP + H2O = carbamoyl phosphate + L-glutamate + 2 ADP + phosphate + 2 H(+) [RHEA:18633]
  L-glutamine + H2O = L-glutamate + NH4(+) [RHEA:15889]
